Glutathione biosynthesis in Falsiruegeria litorea R37

Class: Sulfur metabolism. Proteins placed by automatic annotation (unreviewed entries).

Sub-pathway: glutathione from L-cysteine and L-glutamate
Step 2 of 2: glutathione synthase (EC 6.3.2.3). Genes: gshB (TRL7639_03811, A0A1Y5TLB4)
  gamma-L-glutamyl-L-cysteine + glycine + ATP = glutathione + ADP + phosphate + H(+) [RHEA:13557]
